ecModel_batch_improved (Yeast-Species-GEMs, ec_Eremothecium_sinecaudum_GEM): Nicotinate and nicotinamide metabolism
Organism: Eremothecium sinecaudum
32 reactions and 17 genes.

1. 5'-nucleotidase (CMP) (r_0076), EC 3.1.3.-
   CMP + H2O => cytidine + phosphate  (cytoplasm)
   Genes: AW171_hschr74464 [A0A109V079_9SACH]

2. 5'-nucleotidase (UMP) (r_0078), EC 3.1.3.-
   H2O + UMP => phosphate + uridine  (cytoplasm)
   Genes: AW171_hschr74464 [A0A109V079_9SACH]

3. uridine hydrolase (r_4045), EC 3.2.2.3
   H2O + uridine => D-ribose + uracil  (cytoplasm)
   Genes: A0A0X8HUE8_9SACH

4. NAD kinase (r_0765), EC 2.7.1.23, 2.7.1.86
   ATP + NAD => ADP + H+ + NADP(+)  (cytoplasm)
   Genes: A0A109UZQ6_9SACH

5. succinate-semialdehyde dehydrogenase (NADP) (No1) (r_1023No1)
   H2O + NADP(+) + succinic semialdehyde + 1.5783e-06 prot_A0A109UYA4 => 2 H+ + NADPH + succinate  (cytoplasm)
   Genes: A0A109UYA4_9SACH

6. NAD kinase (r_0766), EC 2.7.1.23, 2.7.1.86
   ATP + NAD => ADP + H+ + NADP(+)  (mitochondrion)
   Genes: A0A109UZQ6_9SACH or A0A0X8HTQ1_9SACH

7. NADH kinase (r_0771), EC 2.7.1.23, 2.7.1.86
   ATP + NADH => ADP + H+ + NADPH  (cytoplasm)
   Genes: A0A109UZQ6_9SACH

8. NADH kinase mitochondrial (r_0772), EC 2.7.1.23, 2.7.1.86
   ATP + NADH => ADP + H+ + NADPH  (mitochondrion)
   Genes: A0A109UZQ6_9SACH or A0A0X8HTQ1_9SACH

9. ribosylnicotinamide kinase (r_0983), EC 2.7.1.173, 2.7.1.22
   ATP + nicotinamide ribose => ADP + H+ + NMN  (cytoplasm)
   Genes: A0A120K1T7_9SACH

10. nicotinamide-nucleotide adenylyltransferase (No1) (r_0783No1)
   ATP + H+ + NMN + 5.1536e-06 prot_A0A0X8HV88 => diphosphate + NAD  (cytoplasm)
   Genes: AW171_hschr74395 [A0A0X8HV88_9SACH]

11. 5'-nucleotidase (IMP) (No1) (r_0077No1)
   H2O + IMP + 3.3347e-07 prot_A0A109V0L0 => inosine + phosphate  (cytoplasm)
   Genes: A0A109V0L0_9SACH

12. inosine phosphorylase (No1) (r_0951No1)
   inosine + phosphate + 2.3343e-06 prot_A0A0X8HTP1 => alpha-D-ribose 1-phosphate(2-) + hypoxanthine  (cytoplasm)
   Genes: A0A0X8HTP1_9SACH

13. guanosine phosphorylase (reversible) (No1) (r_0949_REVNo1)
   alpha-D-ribose 1-phosphate(2-) + guanine + 1.7581e-06 prot_A0A0X8HTP1 => guanosine + phosphate  (cytoplasm)
   Genes: A0A0X8HTP1_9SACH

14. guanosine phosphorylase (No1) (r_0949No1)
   guanosine + phosphate + 4.7081e-06 prot_A0A0X8HTP1 => alpha-D-ribose 1-phosphate(2-) + guanine  (cytoplasm)
   Genes: A0A0X8HTP1_9SACH

15. inosine phosphorylase (reversible) (No1) (r_0951_REVNo1)
   alpha-D-ribose 1-phosphate(2-) + hypoxanthine + 2.1872e-06 prot_A0A0X8HTP1 => inosine + phosphate  (cytoplasm)
   Genes: A0A0X8HTP1_9SACH

16. NAD nucleosidase nuclear (arm) (arm_r_0767)
   H2O + NAD => pmet_r_0767  (nucleus)
   Genes: AW171_hschr2871 [A0A109UWX0_9SACH] or A0A109UXC5_9SACH or A0A109V094_9SACH or A0A109V057_9SACH

17. NAD nucleosidase nuclear (No1) (r_0767No1)
   pmet_r_0767 [nucleus] + 2.0129e-05 prot_A0A109UWX0 [cytoplasm] => ADP-ribose [nucleus] + H+ [nucleus] + nicotinamide [nucleus]
   Genes: AW171_hschr2871 [A0A109UWX0_9SACH]

18. NAD nucleosidase nuclear (No2) (r_0767No2)
   pmet_r_0767 [nucleus] + 2.0129e-05 prot_A0A109UXC5 [cytoplasm] => ADP-ribose [nucleus] + H+ [nucleus] + nicotinamide [nucleus]
   Genes: A0A109UXC5_9SACH

19. NAD nucleosidase nuclear (No3) (r_0767No3)
   pmet_r_0767 [nucleus] + 2.0129e-05 prot_A0A109V094 [cytoplasm] => ADP-ribose [nucleus] + H+ [nucleus] + nicotinamide [nucleus]
   Genes: A0A109V094_9SACH

20. NAD nucleosidase nuclear (No4) (r_0767No4)
   pmet_r_0767 [nucleus] + 2.0129e-05 prot_A0A109V057 [cytoplasm] => ADP-ribose [nucleus] + H+ [nucleus] + nicotinamide [nucleus]
   Genes: A0A109V057_9SACH

21. NAPRtase (No1) (r_0774No1)
   H+ + nicotinate + PRPP + 0.0011111 prot_A0A109V110 => diphosphate + nicotinic acid D-ribonucleotide  (cytoplasm)
   Genes: A0A109V110_9SACH

22. nicotinate-nucleotide adenylyltransferase (No1) (r_0785No1)
   ATP + H+ + nicotinic acid D-ribonucleotide + 5.1536e-06 prot_A0A0X8HV88 => deamido-NAD(+) + diphosphate  (cytoplasm)
   Genes: AW171_hschr74395 [A0A0X8HV88_9SACH]

23. NAD synthase (No1) (r_0768No1)
   ATP + deamido-NAD(+) + H2O + L-glutamine + 4.3403e-05 prot_A0A109UYC7 => AMP + diphosphate + H+ + L-glutamate + NAD  (cytoplasm)
   Genes: A0A109UYC7_9SACH

24. NAPRtase (No1) (r_0775No1)
   H+ [mitochondrion] + nicotinate [mitochondrion] + PRPP [mitochondrion] + 0.0011111 prot_A0A109V110 [cytoplasm] => diphosphate [mitochondrion] + nicotinic acid D-ribonucleotide [mitochondrion]
   Genes: A0A109V110_9SACH

25. nicotinamide-nucleotide adenylyltransferase (No1) (r_0784No1)
   ATP [nucleus] + H+ [nucleus] + NMN [nucleus] + 5.1536e-06 prot_A0A0X8HV88 [cytoplasm] => diphosphate [nucleus] + NAD [nucleus]
   Genes: AW171_hschr74395 [A0A0X8HV88_9SACH]

26. nicotinate-nucleotide diphosphorylase (carboxylating) (No1) (r_0786No1)
   2 H+ + PRPP + quinolinate + 0.00030864 prot_A0A0X8HW78 => CO2 + diphosphate + nicotinic acid D-ribonucleotide  (cytoplasm)
   Genes: A0A0X8HW78_9SACH

27. nicotinate-nucleotide diphosphorylase (carboxylating) (No1) (r_0787No1)
   2 H+ [mitochondrion] + PRPP [mitochondrion] + quinolinate [mitochondrion] + 0.00030864 prot_A0A0X8HW78 [cytoplasm] => CO2 [mitochondrion] + diphosphate [mitochondrion] + nicotinic acid D-ribonucleotide [mitochondrion]
   Genes: A0A0X8HW78_9SACH

28. purine-nucleoside phosphorylase (No1) (r_0943No1)
   nicotinamide ribose + phosphate + 4.9603e-06 prot_A0A0X8HWF9 + 4.9603e-06 prot_A0A0X8HTP1 + 4.9603e-06 prot_A0A0X8HUE8 => alpha-D-ribose 1-phosphate(2-) + H+ + nicotinamide  (cytoplasm)
   Genes: A0A0X8HUE8_9SACH and MEU1 [A0A0X8HWF9_9SACH] and A0A0X8HTP1_9SACH

29. NAD synthase (No1) (r_0769No1)
   ATP [nucleus] + deamido-NAD(+) [nucleus] + H2O [nucleus] + L-glutamine [nucleus] + 4.3403e-05 prot_A0A109UYC7 [cytoplasm] => AMP [nucleus] + diphosphate [nucleus] + H+ [nucleus] + L-glutamate [nucleus] + NAD [nucleus]
   Genes: A0A109UYC7_9SACH

30. NAD synthase (reversible) (No1) (r_0769_REVNo1)
   AMP [nucleus] + diphosphate [nucleus] + H+ [nucleus] + L-glutamate [nucleus] + NAD [nucleus] + 4.3403e-05 prot_A0A109UYC7 [cytoplasm] => ATP [nucleus] + deamido-NAD(+) [nucleus] + H2O [nucleus] + L-glutamine [nucleus]
   Genes: A0A109UYC7_9SACH

31. guanosine phosphorylase (No1) (r_0950No1)
   guanosine [mitochondrion] + phosphate [mitochondrion] + 4.7081e-06 prot_A0A0X8HTP1 [cytoplasm] => alpha-D-ribose 1-phosphate(2-) [mitochondrion] + guanine [mitochondrion]
   Genes: A0A0X8HTP1_9SACH

32. guanosine phosphorylase (reversible) (No1) (r_0950_REVNo1)
   alpha-D-ribose 1-phosphate(2-) [mitochondrion] + guanine [mitochondrion] + 1.7581e-06 prot_A0A0X8HTP1 [cytoplasm] => guanosine [mitochondrion] + phosphate [mitochondrion]
   Genes: A0A0X8HTP1_9SACH

Genes: AW171_hschr74464, A0A109UZQ6_9SACH, A0A0X8HTQ1_9SACH, A0A120K1T7_9SACH, A0A0X8HUE8_9SACH, A0A109V0L0_9SACH, AW171_hschr2871, A0A109UXC5_9SACH, A0A109V094_9SACH, A0A109V057_9SACH, A0A109UYC7_9SACH, A0A109V110_9SACH, AW171_hschr74395, A0A0X8HW78_9SACH, MEU1, A0A0X8HTP1_9SACH, A0A109UYA4_9SACH